Organism: Shimia gijangensis. Proteins placed by automatic annotation (unreviewed entries).

Member: phenylacetate--CoA ligase (EC 6.2.1.30). Genes: SAMN05444000_11041 (A0A1M6K9Y7)
  2-phenylacetate + ATP + CoA = phenylacetyl-CoA + AMP + diphosphate [RHEA:20956]

Pathway: phenylacetate degradation (aromatic compound metabolism) in Shimia gijangensis.
